Organism: Pisum sativum

Inferred computationally, by protein orthology, from the curated rice pathway; names of forms and residue numbers follow that pathway's proteins.

Steps in order:

Reaction 1: Folatepolyglutamate(n)
a folylpolyglutamate(n+1) => L-Glu + a folylpolyglutamate(n)
Location: cytosol
Catalyst: Psat5g236280, gamma-glutamyl-peptidase activity (EC 3.4.19.9)
Where:
  L-Glu = L-glutamate(1-)
Next: step 2

Reaction 2: a folylpolyglutamate(n)+L-glutamate+ATP->a folylpolyglutamate(n+1)+phosphate+ADP
a folylpolyglutamate(n) + L-Glu + ATP => a folylpolyglutamate(n+1) + Pi + ADP
Location: cytosol
Catalyst: Homologues of folylpolyglutamate synthetase (LOC_OS10G35940.1), tetrahydrofolylpolyglutamate synthase activity (EC 6.3.2.17)
Where:
  Homologues of folylpolyglutamate synthetase (LOC_OS10G35940.1) = any of Psat7g258800, Psat5g128680
Next: step 1

Genes (3): Psat5g128680, Psat5g236280, Psat7g258800

Pathway: Folate polyglutamylation II
Plant Reactome R-PSA-1119484; GO: tetrahydrofolylpolyglutamate biosynthetic process (GO:0046901)

Parent pathway: Cofactor biosyntheses